L-valine degradation in Daphnia pulex

Class: Amino-acid degradation. Proteins placed by automatic annotation (unreviewed entries).

Member: 3-hydroxyisobutyrate dehydrogenase (EC 1.1.1.31). Genes: DAPPUDRAFT_302347 (E9GCN3)
  3-hydroxy-2-methylpropanoate + NAD(+) = 2-methyl-3-oxopropanoate + NADH + H(+) [RHEA:17681]
Member: 3-hydroxyisobutyryl-CoA hydrolase (EC 3.1.2.4). Genes: DAPPUDRAFT_46163 (E9G4T3)
  3-hydroxy-2-methylpropanoyl-CoA + H2O = 3-hydroxy-2-methylpropanoate + CoA + H(+) [RHEA:20888]
